D-alanine biosynthesis in Sphingomonas jeddahensis

Class: Amino-acid biosynthesis. Proteins placed by automatic annotation (unreviewed entries).

Sub-pathway: D-alanine from L-alanine
Step 1 of 1: alanine racemase (EC 5.1.1.1). Genes: alr (SPHI_03610, A0A1V2EZ21)
  L-alanine = D-alanine [RHEA:20249]
